Organism: Oryza brachyantha
Source: PlantRegMap
Method: promoter scan with the factor's binding motif, no further support

Genes with the motif in their promoter (96):
EPlOBRG00000000378, EPlOBRG00000000716, EPlOBRG00000002089, OB0044G10050, OB0093G10020, OB0123G10070, OB01G11070, OB01G18800, OB01G19030, OB01G22360, OB01G25530, OB01G26560, OB01G29020, OB01G29800, OB01G29820, OB01G39060, OB01G53680, OB01G54850, OB02G10760, OB02G13810, OB02G14280, OB02G14440, OB02G22130, OB02G24650, OB02G24800,
OB02G27600, OB02G28590, OB02G30340, OB02G30350, OB02G37540, OB03G12830, OB03G21470, OB03G22530, OB03G24430, OB03G24440, OB03G32980, OB03G36540, OB03G45940, OB04G16140, OB04G19680, OB04G20090, OB04G23520, OB04G24140, OB04G30530, OB04G35600, OB04G35610, OB05G12520, OB05G18920, OB05G19990, OB05G20800,
OB05G33010, OB06G15530, OB06G24660, OB06G27430, OB06G28020, OB06G30010, OB06G30430, OB06G30910, OB07G13270, OB07G15380, OB07G19750, OB07G21450, OB07G23040, OB07G24570, OB07G30010, OB08G13090, OB08G16250, OB08G24720, OB08G25230, OB08G25920, OB09G10050, OB09G18350, OB09G21490, OB09G23850, OB10G11050,
OB10G12800, OB10G13340, OB10G13620, OB10G14690, OB10G15140, OB10G15520, OB10G16960, OB10G17710, OB10G20810, OB10G23380, OB10G26710, OB11G10570, OB11G10780, OB11G12020, OB11G16040, OB11G20010, OB12G11050, OB12G12850, OB12G16200, OB12G19120, OB12G23760

Regulon: OB04G36140 targets
